EMBL GEMs Meiothermus cerbereus DSM 11376: Membrane Lipid Metabolism
Organism: Meiothermus cerbereus DSM 11376
51 reactions and 28 genes.
The model file names no subsystems; reactions are grouped by the subsystem or pathway that their identifiers have in BiGG, VMH, KEGG or MetaCyc, so a group may be only a fragment of its pathway.

- Butanoyl-CoA + FAD ⇌ Crotonoyl-CoA + FADH2 in the cytosol. Acyl-CoA dehydrogenase (butanoyl-CoA) (EC 1.3.99.3), encoded by WP_027877141.1 or WP_027877885.1 or WP_027878305.1 or WP_027878501.1.
- (S)-3-Hydroxybutanoyl-CoA ⇌ Crotonoyl-CoA + H2O in the cytosol. 3-hydroxyacyl-CoA dehydratase (3-hydroxybutanoyl-CoA) (EC 4.2.1.55), encoded by WP_027876667.1 or WP_027876668.1 or WP_027877264.1 or WP_027877701.1 or WP_027877872.1 or WP_051529409.1.
- FAD + Hexanoyl-CoA (n-C6:0CoA) ⇌ FADH2 + Trans-Hex-2-enoyl-CoA in the cytosol. Acyl-CoA dehydrogenase (hexanoyl-CoA) (EC 1.3.99.3), encoded by WP_027877141.1 or WP_027877885.1 or WP_027878305.1 or WP_027878501.1.
- (S)-3-Hydroxyhexanoyl-CoA ⇌ H2O + Trans-Hex-2-enoyl-CoA in the cytosol. 3-hydroxyacyl-CoA dehydratase (3-hydroxyhexanoyl-CoA) (EC 4.2.1.74), encoded by WP_027876667.1 or WP_027876668.1 or WP_027877264.1 or WP_027877701.1 or WP_027877872.1 or WP_051529409.1.
- FAD + Octanoyl-CoA (n-C8:0CoA) ⇌ FADH2 + Trans-Oct-2-enoyl-CoA in the cytosol. Acyl-CoA dehydrogenase (octanoyl-CoA) (EC 1.3.99.3), encoded by WP_027877885.1 or WP_027878305.1 or WP_027878501.1.
- (S)-3-Hydroxyoctanoyl-CoA ⇌ H2O + Trans-Oct-2-enoyl-CoA in the cytosol. 3-hydroxyacyl-CoA dehydratase (3-hydroxyoctanoyl-CoA) (EC 4.2.1.74), encoded by WP_027876667.1 or WP_027876668.1 or WP_027877264.1 or WP_027877701.1 or WP_027877872.1 or WP_051529409.1.
- Decanoyl-CoA (n-C10:0CoA) + FAD ⇌ Trans-Dec-2-enoyl-CoA + FADH2 in the cytosol. Acyl-CoA dehydrogenase (decanoyl-CoA) (EC 1.3.99.3), encoded by WP_027877885.1 or WP_027878305.1 or WP_027878501.1.
- (S)-3-Hydroxydecanoyl-CoA ⇌ Trans-Dec-2-enoyl-CoA + H2O in the cytosol. 3-hydroxyacyl-CoA dehydratase (3-hydroxydecanoyl-CoA) (EC 4.2.1.74), encoded by WP_027876667.1 or WP_027876668.1 or WP_027877264.1 or WP_027877701.1 or WP_027877872.1 or WP_051529409.1.
- Dodecanoyl-CoA (n-C12:0CoA) + FAD → Trans-Dodec-2-enoyl-CoA + FADH2 in the cytosol. Acyl-CoA dehydrogenase (dodecanoyl-CoA) (EC 1.3.99.3), encoded by WP_027877885.1 or WP_027878305.1 or WP_027878501.1.
- (S)-3-Hydroxydodecanoyl-CoA ⇌ Trans-Dodec-2-enoyl-CoA + H2O in the cytosol. 3-hydroxyacyl-CoA dehydratase (3-hydroxydodecanoyl-CoA) (EC 4.2.1.74), encoded by WP_027876667.1 or WP_027876668.1 or WP_027877264.1 or WP_027877701.1 or WP_027877872.1 or WP_051529409.1.
- FAD + Tetradecanoyl-CoA (n-C14:0CoA) ⇌ FADH2 + Trans-Tetradec-2-enoyl-CoA in the cytosol. Acyl-CoA dehydrogenase (tetradecanoyl-CoA) (EC 1.3.99.3), encoded by WP_027877885.1 or WP_027878305.1 or WP_027878501.1.
- Tetradecenoyl-CoA (n-C14:1CoA) ⇌ Trans-Tetradec-2-enoyl-CoA in the cytosol. 3-cis-2-trans-enoyl-CoA isomerase (EC 5.3.3.8), encoded by WP_027876668.1 or WP_027877264.1 or WP_027877701.1 or WP_027877872.1 or WP_027878049.1 or WP_051529409.1.
- (S)-3-Hydroxytetradecanoyl-CoA ⇌ H2O + Trans-Tetradec-2-enoyl-CoA in the cytosol. 3-hydroxyacyl-CoA dehydratase (3-hydroxytetradecanoyl-CoA) (EC 4.2.1.74), encoded by WP_027876667.1 or WP_027876668.1 or WP_027877264.1 or WP_027877701.1 or WP_027877872.1 or WP_051529409.1.
- FAD + Stearoyl-CoA (n-C18:0CoA) ⇌ FADH2 + Trans-Octadec-2-enoyl-CoA in the cytosol. Acyl-CoA dehydrogenase (octadecanoyl-CoA), encoded by WP_027877885.1 or WP_027878305.1 or WP_027878501.1.
- Octadecenoyl-CoA (n-C18:1CoA) ⇌ Trans-Octadec-2-enoyl-CoA in the cytosol. 3-cis-2-trans-enoyl-CoA isomerase (EC 5.3.3.8), encoded by WP_027876668.1 or WP_027877264.1 or WP_027877701.1 or WP_027877872.1 or WP_027878049.1 or WP_051529409.1.
- (S)-3-Hydroxyoctadecanoyl-CoA ⇌ H2O + Trans-Octadec-2-enoyl-CoA in the cytosol. 3-hydroxyacyl-CoA dehydratase (3-hydroxyoctadecanoyl-CoA) (EC 4.2.1.134), encoded by WP_027876668.1 or WP_027877264.1 or WP_027877701.1 or WP_027877872.1 or WP_051529409.1.
- Hexadecenoyl-CoA (n-C16:1CoA) ⇌ Trans-Hexadec-2-enoyl-CoA in the cytosol. 3-cis-2-trans-enoyl-CoA isomerase (EC 5.3.3.8), encoded by WP_027876668.1 or WP_027877264.1 or WP_027877701.1 or WP_027877872.1 or WP_027878049.1 or WP_051529409.1.
- FAD + Palmitoyl-CoA (n-C16:0CoA) ⇌ FADH2 + Trans-Hexadec-2-enoyl-CoA in the cytosol. Acyl-CoA dehydrogenase (hexadecanoyl-CoA) (EC 1.3.99.3), encoded by WP_027877885.1 or WP_027878305.1 or WP_027878501.1.
- (S)-3-Hydroxyhexadecanoyl-CoA ⇌ H2O + Trans-Hexadec-2-enoyl-CoA in the cytosol. 3-hydroxyacyl-CoA dehydratase (3-hydroxyhexadecanoyl-CoA) (EC 4.2.1.74), encoded by WP_027876667.1 or WP_027876668.1 or WP_027877264.1 or WP_027877701.1 or WP_027877872.1 or WP_051529409.1.
- 2 Acetyl-CoA ⇌ Acetoacetyl-CoA + CoA in the cytosol. Acetyl-CoA C-acetyltransferase (EC 2.3.1.9), encoded by WP_027877378.1 or WP_027877465.1.
- Acetoacetyl-CoA + H+ + NADH ⇌ (S)-3-Hydroxybutanoyl-CoA + NAD+ in the cytosol. 3-hydroxyacyl-CoA dehydrogenase (acetoacetyl-CoA) (EC 1.1.1.35), encoded by WP_027876724.1.
- (S)-3-Hydroxybutanoyl-CoA + NAD+ → Acetoacetyl-CoA + H+ + NADH in the cytosol. 3-hydroxyacyl-CoA dehydrogenase (acetoacetyl-CoA) (EC 1.1.1.35), encoded by WP_027878049.1.
- Acetyl-CoA + Butanoyl-CoA ⇌ 3-Oxohexanoyl-CoA + CoA in the cytosol. Acetyl-CoA C-acyltransferase (butanoyl-CoA) (r) (EC 2.3.1.9), encoded by WP_027878129.1.
- 3-Oxohexanoyl-CoA + H+ + NADH ⇌ (S)-3-Hydroxyhexanoyl-CoA + NAD+ in the cytosol. 3-hydroxyacyl-CoA dehydrogenase (3-oxohexanoyl-CoA) (EC 1.1.1.35), encoded by WP_027876724.1 or WP_027878476.1.
- (S)-3-Hydroxyhexanoyl-CoA + NAD+ → 3-Oxohexanoyl-CoA + H+ + NADH in the cytosol. 3-hydroxyacyl-CoA dehydrogenase (3-oxohexanoyl-CoA) (EC 1.1.1.35), encoded by WP_027878049.1.
- Acetyl-CoA + Hexanoyl-CoA (n-C6:0CoA) ⇌ 3-Oxooctanoyl-CoA + CoA in the cytosol. Acetyl-CoA C-acyltransferase (hexanoyl-CoA) (r) (EC 2.3.1.9), encoded by WP_027878129.1.
- 3-Oxooctanoyl-CoA + H+ + NADH ⇌ (S)-3-Hydroxyoctanoyl-CoA + NAD+ in the cytosol. 3-hydroxyacyl-CoA dehydrogenase (3-oxooctanoyl-CoA) (EC 1.1.1.35), encoded by WP_027876724.1 or WP_027878476.1.
- (S)-3-Hydroxyoctanoyl-CoA + NAD+ → 3-Oxooctanoyl-CoA + H+ + NADH in the cytosol. 3-hydroxyacyl-CoA dehydrogenase (3-oxooctanoyl-CoA) (EC 1.1.1.35), encoded by WP_027878049.1.
- Acetyl-CoA + Octanoyl-CoA (n-C8:0CoA) ⇌ 3-Oxodecanoyl-CoA + CoA in the cytosol. Acetyl-CoA C-acyltransferase (octanoyl-CoA) (r) (EC 2.3.1.9), encoded by WP_027878129.1.
- 3-Oxodecanoyl-CoA + H+ + NADH ⇌ (S)-3-Hydroxydecanoyl-CoA + NAD+ in the cytosol. 3-hydroxyacyl-CoA dehydrogenase (3-oxodecanoyl-CoA) (EC 1.1.1.35), encoded by WP_027876724.1 or WP_027878476.1.
- (S)-3-Hydroxydecanoyl-CoA + NAD+ → 3-Oxodecanoyl-CoA + H+ + NADH in the cytosol. 3-hydroxyacyl-CoA dehydrogenase (3-oxodecanoyl-CoA) (EC 1.1.1.35), encoded by WP_027878049.1.
- Acetyl-CoA + Tetradecanoyl-CoA (n-C14:0CoA) ⇌ 3-Oxohexadecanoyl-CoA + CoA in the cytosol. Acetyl-CoA C-acyltransferase (tetradecanoyl-CoA) (r) (EC 2.3.1.9), encoded by WP_027878129.1.
- 3-Oxohexadecanoyl-CoA + H+ + NADH ⇌ (S)-3-Hydroxyhexadecanoyl-CoA + NAD+ in the cytosol. 3-hydroxyacyl-CoA dehydrogenase (3-oxohexadecanoyl-CoA) (EC 1.1.1.35), encoded by WP_027876724.1 or WP_027878476.1.
- (S)-3-Hydroxyhexadecanoyl-CoA + NAD+ → 3-Oxohexadecanoyl-CoA + H+ + NADH in the cytosol. 3-hydroxyacyl-CoA dehydrogenase (3-oxohexadecanoyl-CoA) (EC 1.1.1.35), encoded by WP_027878049.1.
- 3-Oxooctadecanoyl-CoA + CoA ⇌ Acetyl-CoA + Palmitoyl-CoA (n-C16:0CoA) in the cytosol. Acetyl-CoA acyltransferase (hexadecanoyl-CoA), (r), no gene assigned.
- Acetyl-CoA + ATP + Bicarbonate → ADP + H+ + Malonyl-CoA + Phosphate in the cytosol. Acetyl-CoA carboxylase (EC 6.4.1.2), encoded by WP_027875927.1 and WP_027875928.1 and WP_027876592.1 and WP_027876593.1.
- Acyl carrier protein + Malonyl-CoA ⇌ CoA + Malonyl-[acyl-carrier protein] in the cytosol. Malonyl-CoA-ACP transacylase (EC 2.3.1.86), encoded by WP_027876428.1.
- Acetoacetyl-ACP + 14 H+ + 4 Malonyl-[acyl-carrier protein] + 10 NADPH → 4 Acyl carrier protein + 4 CO2 + Dodecanoyl-ACP (n-C12:0ACP) + 5 H2O + 10 NADP+ in the cytosol. Fatty acid biosynthesis (n-C12:0), encoded by WP_027876437.1 and WP_027877132.1 and WP_027877252.1 and WP_027878499.1.
- Acyl carrier protein + Acetyl-CoA ⇌ Acetyl-ACP + CoA in the cytosol. Acetyl-CoA ACP transacylase (EC 2.3.1.86), encoded by WP_027876437.1 or WP_036259117.1 or (WP_027876426.1 and WP_036259117.1).
- Acetyl-ACP + H+ + Malonyl-[acyl-carrier protein] → Acyl carrier protein + Acetoacetyl-ACP + CO2 in the cytosol. Beta-ketoacyl-ACP synthase (EC 2.3.1.86), encoded by WP_027876437.1 or WP_027878393.1.
- Acetoacetyl-ACP + 17 H+ + 5 Malonyl-[acyl-carrier protein] + 12 NADPH → 5 Acyl carrier protein + 5 CO2 + 6 H2O + Myristoyl-ACP (n-C14:0ACP) + 12 NADP+ in the cytosol. Fatty acid biosynthesis (n-C14:0), encoded by WP_027876437.1 and WP_027877132.1 and WP_027877252.1 and WP_027878499.1.
- Acetoacetyl-ACP + 20 H+ + 6 Malonyl-[acyl-carrier protein] + 14 NADPH → 6 Acyl carrier protein + 6 CO2 + 7 H2O + 14 NADP+ + Palmitoyl-ACP (n-C16:0ACP) in the cytosol. Fatty acid biosynthesis (n-C16:0), encoded by WP_027876437.1 and WP_027877132.1 and WP_027877252.1 and WP_027878499.1.
- Dodecanoyl-ACP (n-C12:0ACP) + 2 H+ + Malonyl-[acyl-carrier protein] + NADPH → (R)-3-Hydroxytetradecanoyl-[acyl-carrier protein] + Acyl carrier protein + CO2 + NADP+ in the cytosol. 3-hydroxy-myristoyl-ACP synthesis, encoded by WP_027876437.1 and WP_027877132.1.
- Acetyl-CoA + H+ + Malonyl-[acyl-carrier protein] → Acetoacetyl-ACP + CO2 + CoA in the cytosol. Beta-ketoacyl-ACP synthase (2) (EC 2.3.1.180), encoded by WP_027876437.1 or WP_036259117.1.
- H+ + Malonyl-[acyl-carrier protein] → Acetyl-ACP + CO2 in the cytosol. Malonyl-ACP decarboxylase (EC 4.1.1.87), encoded by WP_027876437.1.
- 3-Oxododecanoyl-CoA + H+ + NADH ⇌ (S)-3-Hydroxydodecanoyl-CoA + NAD+ in the cytosol. 3-hydroxyacyl-CoA dehydrogenase (3-oxododecanoyl-CoA) (EC 1.1.1.35), encoded by WP_027876724.1 or WP_027878476.1.
- (S)-3-Hydroxydodecanoyl-CoA + NAD+ → 3-Oxododecanoyl-CoA + H+ + NADH in the cytosol. 3-hydroxyacyl-CoA dehydrogenase (3-oxododecanoyl-CoA) (EC 1.1.1.35), encoded by WP_027878049.1.
- 3-Oxotetradecanoyl-CoA + H+ + NADH ⇌ (S)-3-Hydroxytetradecanoyl-CoA + NAD+ in the cytosol. 3-hydroxyacyl-CoA dehydrogenase (3-oxotetradecanoyl-CoA) (EC 1.1.1.35), encoded by WP_027876724.1 or WP_027878476.1.
- (S)-3-Hydroxytetradecanoyl-CoA + NAD+ → 3-Oxotetradecanoyl-CoA + H+ + NADH in the cytosol. 3-hydroxyacyl-CoA dehydrogenase (3-oxotetradecanoyl-CoA) (EC 1.1.1.35), encoded by WP_027878049.1.
- 3-Oxooctadecanoyl-CoA + H+ + NADH ⇌ (S)-3-Hydroxyoctadecanoyl-CoA + NAD+ in the cytosol. 3-hydroxyacyl-CoA dehydrogenase (3-oxooctadecanoyl-CoA), peroxisomal (EC 1.1.1.35), encoded by WP_027876724.1.
- (S)-3-Hydroxyoctadecanoyl-CoA + NAD+ → 3-Oxooctadecanoyl-CoA + H+ + NADH in the cytosol. 3-hydroxyacyl-CoA dehydrogenase (3-oxooctadecanoyl-CoA) (EC 1.1.1.35), encoded by WP_027878049.1.